Organism: Indioceanicola profundi SCSIO 08040, genome GCF_003568845.1 (Alphaproteobacteria); 2 of 3 orthologous groups of one pathway present.

- SrkA, Homoserine kinase (COG2334; EC 2.7.1.39): DOL89_RS05030 (WP_119678152.1, 323 aa)
- ThrC, Threonine synthase (COG0498; EC 4.2.3.1): DOL89_RS04990 (WP_119678145.1, 467 aa)
Not found in this genome: ThrB (COG0083)

Pathway or system: Threonine biosynthesis.
